# RNA processing > RNA surveillance > exosome complex > associated co-factor activities > exoribonuclease (Dis3/RRP44)

Organism: Erigeron canadensis
Source: MapMan bin assignment (PLAZA 5.0)

Genes assigned to this bin (1):
- ECA238G3790

Identifier: 16.4.1.2.2
Parent bin: RNA processing > RNA surveillance > exosome complex > associated co-factor activities
